S-adenosyl-L-methionine biosynthesis in Leishmania infantum

Class: Amino-acid biosynthesis. Proteins placed by automatic annotation (unreviewed entries).

Sub-pathway: S-adenosyl-L-methionine from L-methionine
Step 1 of 1: methionine adenosyltransferase (EC 2.5.1.6). Genes: METK1 (LINJ_30_3560, E9AHK3), metK (Q7KPY8)
  L-methionine + ATP + H2O = S-adenosyl-L-methionine + phosphate + diphosphate [RHEA:21080]
